# Histidine metabolism - Natator depressus (flatback sea turtle)
KEGG pathway nds00340
Organism: Natator depressus (flatback sea turtle) (Eukaryotes > Animals > Reptiles > Testudines)
The steps and any description are KEGG's general ones. This genome's genes are matched to them by orthology.
Only part of this genome's gene assignments is listed here.
Class: Metabolism > Amino acid metabolism

Histidine degradation, histidine => N-formiminoglutamate => glutamate (module M00045, partly present)
1) L-Histidine => Urocanate. L-Histidine <=> Urocanate + Ammonia (R01168, EC 4.3.1.3). Catalysed by histidine ammonia-lyase: HAL (141989200).
2) Urocanate => 4-Imidazolone-5-propanoate. 4-Imidazolone-5-propanoate <=> Urocanate + H2O (R02914, EC 4.2.1.49). Catalysed by urocanate hydratase: UROC1 (141990444).
3) 4-Imidazolone-5-propanoate => N-Formimino-L-glutamate. 4-Imidazolone-5-propanoate + H2O <=> N-Formimino-L-glutamate (R02288, EC 3.5.2.7). Catalysed by imidazolonepropionase: AMDHD1 (141980552).
4) N-Formimino-L-glutamate => N-Formyl-L-glutamate. Reaction R02286.
5) N-Formyl-L-glutamate => L-Glutamate. Reaction R00525.

Further reactions
N(pi)-Methyl-L-histidine => beta-Alanyl-N(pi)-methyl-L-histidine. ATP + N(pi)-Methyl-L-histidine + beta-Alanine <=> ADP + Orthophosphate + beta-Alanyl-N(pi)-methyl-L-histidine (R03286, EC 6.3.2.11). Catalysed by carnosine synthase: CARNS1 (141988690).
beta-Alanyl-N(pi)-methyl-L-histidine => N(pi)-Methyl-L-histidine. beta-Alanyl-N(pi)-methyl-L-histidine + H2O <=> beta-Alanine + N(pi)-Methyl-L-histidine (R03288, EC 3.4.13.20). Catalysed by beta-Ala-His dipeptidase: 141981480.
Imidazole-4-acetaldehyde => Imidazole-4-acetate. Imidazole-4-acetaldehyde + NAD+ + H2O <=> Imidazole-4-acetate + NADH + H+ (R04065, EC 1.2.1.3). Catalysed by aldehyde dehydrogenase (NAD+): ALDH16A1 (141976676), ALDH2 (141999173), ALDH3A2 (142000448); aldehyde dehydrogenase family 9 member A1: ALDH9A1 (141992182); aldehyde dehydrogenase family 7 member A1: ALDH7A1 (141987586).
N-Formyl-L-aspartate => L-Aspartate. N-Formyl-L-aspartate + H2O <=> Formate + L-Aspartate (R00526, EC 3.5.1.15). Catalysed by aspartoacylase: ASPA (142000291).
L-Histidine => Carnosine. ATP + L-Histidine + beta-Alanine <=> ADP + Orthophosphate + Carnosine (R01164, EC 6.3.2.11). Catalysed by carnosine synthase: CARNS1.
Carnosine => L-Histidine. Carnosine + H2O <=> beta-Alanine + L-Histidine (R01166, EC 3.4.13.18, 3.4.13.20). Catalysed by beta-Ala-His dipeptidase: 141981480; cytosolic nonspecific dipeptidase: 141981867, CNDP2 (141982532).
L-Histidine => Histamine. L-Histidine <=> Histamine + CO2 (R01167, EC 4.1.1.22). Catalysed by histidine decarboxylase: HDC (141994550).
Histamine => Imidazole-4-acetaldehyde. Histamine + Oxygen + H2O <=> Imidazole-4-acetaldehyde + Ammonia + Hydrogen peroxide (R02150, EC 1.4.3.22). Catalysed by diamine oxidase: AOC1 (141981975).
N-Methylhistamine => Methylimidazole acetaldehyde. N-Methylhistamine + H2O + Oxygen <=> Methylimidazole acetaldehyde + Ammonia + Hydrogen peroxide (R04674, EC 1.4.3.22, 1.4.3.4). Catalysed by monoamine oxidase: MAOA (141996855), 141996867; diamine oxidase: AOC1.
Carnosine => beta-Alanyl-N(pi)-methyl-L-histidine. S-Adenosyl-L-methionine + Carnosine <=> S-Adenosyl-L-homocysteine + beta-Alanyl-N(pi)-methyl-L-histidine (R02144, EC 2.1.1.22). Catalysed by carnosine N-methyltransferase: 141987667.
